Pentose phosphate pathway in Stappia stellulata DSM 5886
Subsystem of EMBL GEMs Stappia stellulata DSM 5886, a genome-scale metabolic model of Stappia stellulata DSM 5886. It holds 9 reactions and 6 genes.
The model file names no subsystems; reactions are grouped by the subsystem or pathway that their identifiers have in BiGG, VMH, KEGG or MetaCyc, so a group may be only a fragment of its pathway.

1. 6-phosphogluconate dehydratase, EC 4.2.1.12
   6-Phospho-D-gluconate => 2-Dehydro-3-deoxy-D-gluconate 6-phosphate + H2O  (cytosol)
   Genes: WP_029058917.1

2. 2-dehydro-3-deoxy-phosphogluconate aldolase, EC 4.1.2.55
   2-Dehydro-3-deoxy-D-gluconate 6-phosphate => Glyceraldehyde 3-phosphate + Pyruvate  (cytosol)
   Genes: WP_029058918.1

3. Transaldolase, EC 2.2.1.2
   Glyceraldehyde 3-phosphate + Sedoheptulose 7-phosphate <=> D-Erythrose 4-phosphate + D-Fructose 6-phosphate  (cytosol)
   Genes: WP_029057756.1

4. Transketolase, EC 2.2.1.1
   D-Erythrose 4-phosphate + D-Xylulose 5-phosphate <=> D-Fructose 6-phosphate + Glyceraldehyde 3-phosphate  (cytosol)
   Genes: WP_029059414.1

5. Transketolase, EC 2.2.1.1
   Alpha-D-Ribose 5-phosphate + D-Xylulose 5-phosphate <=> Glyceraldehyde 3-phosphate + Sedoheptulose 7-phosphate  (cytosol)
   Genes: WP_029059414.1

6. Glucose 6-phosphate dehydrogenase, EC 1.1.1.49
   D-Glucose 6-phosphate + NADP+ <=> 6-phospho-D-glucono-1,5-lactone + H+ + NADPH  (cytosol)
   Genes: WP_029058916.1

7. Glucose 6 phosphate isomerase, EC 5.3.1.9
   D-Glucose 6-phosphate <=> Beta D glucose 6 phosphate  (cytosol)

8. Beta-D-Glucose-6-phosphate NADP+ 1-oxoreductase, EC 1.1.1.49
   NADP+ + Beta D glucose 6 phosphate => 6-phospho-D-glucono-1,5-lactone + H+ + NADPH  (cytosol)
   Genes: WP_029058916.1

9. Ribulose 5-phosphate 3-epimerase, EC 5.1.3.1
   D-Ribulose 5-phosphate <=> D-Xylulose 5-phosphate  (cytosol)
   Genes: WP_029058797.1

Genes: WP_029058918.1, WP_029058917.1, WP_029058916.1, WP_029058797.1, WP_029057756.1, WP_029059414.1